ABC transporters - Cellulomonas palmilytica
KEGG pathway cpal02010
Organism: Cellulomonas palmilytica (Prokaryotes > Bacteria > Actinomycetota > Cellulomonas)
Genes are placed on KEGG's reference pathway by orthology. The organism may not use every step.
Class: Environmental Information Processing > Membrane transport

## Interactions and regulation (reference wiring, genes placed by orthology)
Key: -> activation, -| inhibition, => induced expression, =| repressed expression, --- binding, -+- dissociation, ..> indirect effect, -/- lost interaction, ... state change.
Sulfate/Thiosulfate is linked to the complex of F1D97_02960 [cysW] + cysT (relation type not given)
Orthophosphate is linked to the complex of F1D97_05530 [pstB] + pstA + pstC + pstS (relation type not given)
Teichoic acid is linked to the complex of F1D97_14670 [tagH] + F1D97_14675 [tagG] (relation type not given)
Alkanesulfonate is linked to the complex of F1D97_00710 [ssuB] + F1D97_00720 [ssuC] + F1D97_00715 [ssuA] (relation type not given)
Lipo-oligosaccharide is linked to F1D97_03245 [nodJ]/F1D97_03250 [nodJ] (relation type not given)
Hemine is linked to the complex of F1D97_03970 [hrtA] + F1D97_03965 [hrtB] (relation type not given)
Oleandomycin is linked to the complex of F1D97_01500 [oleC4] + F1D97_01495 [oleC5] (relation type not given)
Thiamine is linked to the complex of F1D97_02450 [thiQ] + F1D97_02455 [thiP] + F1D97_02460 [thiB] (relation type not given)
Molybdate is linked to the complex of F1D97_01790 [modC] + modB + modA (relation type not given)
L-Glutamate is linked to the complex of F1D97_09940 [gluA] + F1D97_09925 [gluD] + F1D97_09930 [gluC] + F1D97_09935 [gluB] (relation type not given)
Maltose/Maltodextrin is linked to ugpC (relation type not given)
Betaine/Choline/L-Proline is linked to the complex of F1D97_08300 [opuA] + F1D97_08290 [opuBD]/F1D97_08295 [opuBD] + F1D97_08285 [opuC] (relation type not given)
Galactose oligosaccharide/Cyclomaltodextrin/Maltodextrin is linked to the complex of ugpC + F1D97_07925 [ganQ]/F1D97_13695 [ganQ] + F1D97_07920 [ganP] + F1D97_07915 [cycB]/F1D97_13705 [cycB] (relation type not given)
L-Valine/L-Leucine/L-Isoleucine is linked to the complex of F1D97_11985 [livF] + F1D97_11980 [livG] + F1D97_11975 [livM] + F1D97_11970 [livH] + F1D97_11990 [livK] (relation type not given)
Melibiose/Raffinose/Isomaltotriose is linked to the complex of ugpC + F1D97_03795 [msmG] group (F1D97_03795 [msmG], F1D97_07950 [msmG], F1D97_08115 [msmG], F1D97_15045 [msmG]) + F1D97_03790 [msmF] group (F1D97_03790 [msmF], F1D97_07955 [msmF], F1D97_08110 [msmF], F1D97_15040 [msmF]) + F1D97_03785 [msmE]/F1D97_07960 [msmE]/F1D97_08105 [msmE] (relation type not given)
Mannitol/D-Sorbitol is linked to ugpC (relation type not given)
D-Methionine is linked to the complex of F1D97_13290 [metN] + F1D97_13295 [metI] + F1D97_13285 [metQ] (relation type not given)
Urea is linked to the complex of urtE + urtD + urtC + urtB + urtA (relation type not given)
Sucrose/Maltose/alpha,alpha-Trehalose is linked to the complex of F1D97_04590 [aglE] + ugpC + F1D97_04600 [aglG] + F1D97_04595 [aglF] (relation type not given)
Aldotetraouronic acid is linked to the complex of F1D97_07795 [lplC]/F1D97_10830 [lplC]/F1D97_15215 [lplC] + F1D97_07790 [lplB]/F1D97_10835 [lplB]/F1D97_15220 [lplB] + F1D97_07785 [lplA]/F1D97_10840 [lplA]/F1D97_15210 [lplA] (relation type not given)
Oligopeptide is linked to F1D97_14185 [oppF] (relation type not given)
alpha,alpha-Trehalose/Maltose is linked to the complex of F1D97_07060 [thuG] + F1D97_07055 [thuF] + F1D97_07050 [thuE] (relation type not given)
Glutathione is linked to the complex of F1D97_07185 [gsiD] + F1D97_07180 [gsiC] + F1D97_07175 [gsiB] (relation type not given)
Cellobiose is linked to the complex of ugpC + F1D97_14860 [cebG] + F1D97_14855 [cebF] + F1D97_14850 [cebE] (relation type not given)
alpha-1,5-L-Arabinobiose/alpha-1,5-L-Arabinotriose/alpha-1,5-L-Arabinotetraose is linked to ugpC (relation type not given)
Chitobiose is linked to the complex of F1D97_08955 [dasC] + F1D97_08950 [dasB] + F1D97_08945 [dasA] + ugpC (relation type not given)
Coelichelin/Fe-enterobactin is linked to the complex of F1D97_15755 [fagD] + F1D97_15760 [fepD] + F1D97_15770 [fepC] + F1D97_15765 [fepG] (relation type not given)
D-Glucose/D-Mannose is linked to ugpC (relation type not given)
Adenosine/Inosine/Uridine is linked to the complex of F1D97_07370 [bmpA] + F1D97_07385 [nupC] + F1D97_07375 [nupA] + F1D97_07380 [nupB] (relation type not given)
D-Xylose is linked to F1D97_08565 [xylG] (relation type not given)
AI-2/D-Ribose/D-Xylose is linked to the complex of F1D97_01365 [rbsA] + F1D97_01360 [rbsC] + F1D97_01355 [rbsB] (relation type not given)
D-Galactofuranose is linked to the complex of F1D97_09040 [ytfQ]/F1D97_16880 [ytfQ] + F1D97_16875 [ytfR] + F1D97_16865 [ytfT]/F1D97_16870 [ytfT] (relation type not given)
Cobalt ion is linked to F1D97_05825 [cbiM] (relation type not given)
Nickel is linked to F1D97_05825 [cbiM] (relation type not given)
Biotin is linked to the complex of F1D97_10610 [bioN] + F1D97_10615 [bioM] + F1D97_10620 [bioY] (relation type not given)
Biotin is linked to F1D97_10620 [bioY] (relation type not given)

## Genes
F1D97_02970: sulfate ABC transporter substrate-binding protein [K23163]
cysT (F1D97_02965): sulfate ABC transporter permease subunit CysT [K02046]
F1D97_02960: sulfate ABC transporter permease [K02047]
F1D97_00715: NrtA/SsuA/CpmA family ABC transporter substrate-binding protein [K15553]
F1D97_00720: ABC transporter permease [K15554]
F1D97_00710: ATP-binding cassette domain-containing protein [K15555; EC 7.6.2.14]
modA (F1D97_01800): molybdate ABC transporter substrate-binding protein [K02020]
modB (F1D97_01795): molybdate ABC transporter permease subunit [K02018]
F1D97_01790: ABC transporter ATP-binding protein [K02017; EC 7.3.2.5]
F1D97_02460: thiamine ABC transporter substrate-binding protein [K02064]
F1D97_02455: iron ABC transporter permease [K02063]
F1D97_02450: ABC transporter ATP-binding protein [K02062; EC 7.6.2.15]
F1D97_08285: glycine/betaine ABC transporter substrate-binding protein [K05845]
F1D97_08290: ABC transporter permease [K05846]
F1D97_08295: ABC transporter permease subunit [K05846]
F1D97_08300: ATP-binding cassette domain-containing protein [K05847; EC 7.6.2.9]
ugpC (F1D97_05605): sn-glycerol-3-phosphate ABC transporter ATP-binding protein UgpC [K10112; EC 7.5.2.-]
ugpC (F1D97_07065): sn-glycerol-3-phosphate ABC transporter ATP-binding protein UgpC [K10112; EC 7.5.2.-]
F1D97_07915: extracellular solute-binding protein [K15770]
F1D97_13705: maltose ABC transporter substrate-binding protein [K15770]
F1D97_07920: ABC transporter permease subunit [K15771]
F1D97_07925: sugar ABC transporter permease [K15772]
F1D97_13695: sugar ABC transporter permease [K15772]
F1D97_03785: extracellular solute-binding protein [K10117]
F1D97_07960: carbohydrate ABC transporter substrate-binding protein [K10117]
F1D97_08105: extracellular solute-binding protein [K10117]
F1D97_03790: sugar ABC transporter permease [K10118]
F1D97_07955: sugar ABC transporter permease [K10118]
F1D97_08110: sugar ABC transporter permease [K10118]
F1D97_15040: sugar ABC transporter permease [K10118]
F1D97_03795: carbohydrate ABC transporter permease [K10119]
F1D97_07950: carbohydrate ABC transporter permease [K10119]
F1D97_08115: carbohydrate ABC transporter permease [K10119]
F1D97_15045: carbohydrate ABC transporter permease [K10119]
F1D97_04590: carbohydrate ABC transporter substrate-binding protein [K10232]
F1D97_04595: sugar ABC transporter permease [K10233]
F1D97_04600: carbohydrate ABC transporter permease [K10234]
F1D97_07785: extracellular solute-binding protein [K17318]
F1D97_10840: extracellular solute-binding protein [K17318]
F1D97_15210: extracellular solute-binding protein [K17318]
F1D97_07790: sugar ABC transporter permease [K17319]
F1D97_10835: sugar ABC transporter permease [K17319]
F1D97_15220: sugar ABC transporter permease [K17319]
F1D97_07795: carbohydrate ABC transporter permease [K17320]
F1D97_10830: carbohydrate ABC transporter permease [K17320]
F1D97_15215: carbohydrate ABC transporter permease [K17320]
F1D97_07050: extracellular solute-binding protein [K10236]
F1D97_07055: sugar ABC transporter permease [K10237]
F1D97_07060: carbohydrate ABC transporter permease [K10238]
F1D97_14850: carbohydrate ABC transporter substrate-binding protein [K10240]
F1D97_14855: sugar ABC transporter permease [K10241]
F1D97_14860: carbohydrate ABC transporter permease [K10242]
F1D97_08945: extracellular solute-binding protein [K17329]
F1D97_08950: sugar ABC transporter permease [K17330]
F1D97_08955: carbohydrate ABC transporter permease [K17331]
F1D97_08545: sugar-binding protein [K10546]
F1D97_08555: sugar ABC transporter permease [K10547]
F1D97_08550: ATP-binding cassette domain-containing protein [K10548; EC 7.5.2.-]
F1D97_07370: BMP family ABC transporter substrate-binding protein [K07335]
F1D97_07380: ABC transporter permease [K23535]
F1D97_07385: ABC transporter permease [K23536]
F1D97_07375: ABC transporter ATP-binding protein [K23537]
F1D97_01355: substrate-binding domain-containing protein [K10439]
F1D97_01360: ABC transporter permease [K10440]
F1D97_01365: sugar ABC transporter ATP-binding protein [K10441; EC 7.5.2.7]
F1D97_09040: substrate-binding domain-containing protein [K23508]
F1D97_16880: ABC transporter substrate-binding protein [K23508]
F1D97_16865: sugar ABC transporter permease YjfF [K23509]
F1D97_16870: ABC transporter permease [K23509]
F1D97_16875: sugar ABC transporter ATP-binding protein [K10820; EC 7.5.2.9]
F1D97_08565: sugar ABC transporter ATP-binding protein [K10545; EC 7.5.2.10]
pstS (F1D97_05515): phosphate ABC transporter substrate-binding protein PstS [K02040]
pstC (F1D97_05520): phosphate ABC transporter permease subunit PstC [K02037]
pstA (F1D97_05525): phosphate ABC transporter permease PstA [K02038]
F1D97_05530: phosphate ABC transporter ATP-binding protein [K02036; EC 7.3.2.1]
F1D97_09935: glutamate ABC transporter substrate-binding protein [K10005]
F1D97_09930: amino acid ABC transporter permease [K10006]
F1D97_09925: amino acid ABC transporter permease [K10007]
F1D97_09940: amino acid ABC transporter ATP-binding protein [K10008; EC 7.4.2.1]
F1D97_11990: ABC transporter substrate-binding protein [K01999]
F1D97_11970: branched-chain amino acid ABC transporter permease [K01997]
F1D97_11975: branched-chain amino acid ABC transporter permease [K01998]
F1D97_11980: ABC transporter ATP-binding protein [K01995]
F1D97_11985: ABC transporter ATP-binding protein [K01996]
F1D97_13285: metal ABC transporter substrate-binding protein [K02073]
F1D97_13295: ABC transporter permease [K02072]
F1D97_13290: ATP-binding cassette domain-containing protein [K02071]
urtA (F1D97_05760): urea ABC transporter substrate-binding protein [K11959]
urtB (F1D97_05765): urea ABC transporter permease subunit UrtB [K11960]
urtC (F1D97_05770): urea ABC transporter permease subunit UrtC [K11961]
urtD (F1D97_05775): urea ABC transporter ATP-binding protein UrtD [K11962]
urtE (F1D97_05780): urea ABC transporter ATP-binding subunit UrtE [K11963]
F1D97_14185: ABC transporter ATP-binding protein [K10823, K15583]
F1D97_07175: ABC transporter family substrate-binding protein [K13889]
F1D97_07180: ABC transporter permease [K13890]
F1D97_07185: ABC transporter permease [K13891]
F1D97_15755: iron-siderophore ABC transporter substrate-binding protein [K25286]
F1D97_15760: iron ABC transporter permease [K23186]
F1D97_15765: iron chelate uptake ABC transporter family permease subunit [K23187]
F1D97_15770: ABC transporter ATP-binding protein [K23188; EC 7.2.2.17, 7.2.2.-]
F1D97_05825: energy-coupling factor ABC transporter permease [K02007]
F1D97_10620: biotin transporter BioY [K03523]
F1D97_10610: energy-coupling factor transporter transmembrane protein EcfT [K16783]
F1D97_10615: ABC transporter ATP-binding protein [K16784; EC 7.6.2.-]
F1D97_14675: ABC transporter permease [K09692]
F1D97_14670: ABC transporter ATP-binding protein [K09693; EC 7.5.2.4]
F1D97_03245: ABC transporter permease [K09694]
F1D97_03250: ABC transporter permease [K09694]
F1D97_03965: ABC transporter permease [K09813]
F1D97_03970: ABC transporter ATP-binding protein [K09814; EC 7.6.2.-]
F1D97_01495: ABC transporter permease [K18233]
F1D97_01500: ATP-binding cassette domain-containing protein [K18232]
F1D97_08575: ABC transporter permease [K09811]
ftsE (F1D97_08570): cell division ATP-binding protein FtsE [K09812]
F1D97_10695: ABC transporter ATP-binding protein [K18887]
F1D97_10700: ABC transporter ATP-binding protein [K18888]
cydC (F1D97_14240): thiol reductant ABC exporter subunit CydC [K16012]
cydD (F1D97_14235): thiol reductant ABC exporter subunit CydD [K16013]
F1D97_09020: ABC-F family ATP-binding cassette domain-containing protein [K18230]
